Prevotella sp oral taxon 473 str F0040 (ModelSEED/AGORA2_models): Transport
Organism: Alloprevotella sp. oral taxon 473
3 reactions.
The model file names no subsystems; reactions are grouped by the subsystem or pathway that their identifiers have in BiGG, VMH, KEGG or MetaCyc, so a group may be only a fragment of its pathway.

1. Octadecanoate transport via proton symport, periplasmatic
   H+ [periplasm] + octadecanoate (n-C18:0) [periplasm] -> H+ [cytoplasm] + octadecanoate (n-C18:0) [cytoplasm]

2. Diphosphate diffusion extracellular to periplasm
   Diphosphate [extracellular] <-> Diphosphate [periplasm]

3. Tetradecanoate transport via proton symport, periplasmatic
   H+ [periplasm] + tetradecanoate (n-C14:0) [periplasm] -> H+ [cytoplasm] + tetradecanoate (n-C14:0) [cytoplasm]